# Valine, leucine and isoleucine degradation - Syntrophothermus lipocalidus
KEGG pathway slp00280
Organism: Syntrophothermus lipocalidus (Prokaryotes > Bacteria > Clostridia > Syntrophothermus)
The steps and any description are KEGG's general ones. This genome's genes are matched to them by orthology.
Class: Metabolism > Amino acid metabolism

Reactions:
- L-Leucine <=> 4-Methyl-2-oxopentanoate. L-Leucine + 2-Oxoglutarate <=> 4-Methyl-2-oxopentanoate + L-Glutamate (R01090, EC 2.6.1.42). Catalysed by branched-chain amino acid aminotransferase: Slip_2164.
- Enzyme N6-(dihydrolipoyl)lysine => Enzyme N6-(lipoyl)lysine. Enzyme N6-(dihydrolipoyl)lysine + NAD+ <=> Enzyme N6-(lipoyl)lysine + NADH + H+ (R07618, EC 1.8.1.4). Catalysed by dihydrolipoyl dehydrogenase: Slip_2184.
- 3-Methylbutanoyl-CoA => 3-Methylcrotonyl-CoA. 3-Methylbutanoyl-CoA + FAD <=> 3-Methylcrotonyl-CoA + FADH2 (R04095, EC 1.3.8.7). Catalysed by acyl-CoA dehydrogenase: Slip_0501, Slip_1241, Slip_1986, Slip_2083.
- (R)-Methylmalonyl-CoA <=> Succinyl-CoA (R00833, EC 5.4.99.2). Catalysed by methylmalonyl-CoA mutase, N-terminal domain: Slip_0758; methylmalonyl-CoA mutase, C-terminal domain: Slip_0759.
- (S)-2-Methylbutanoyl-CoA => 2-Methylbut-2-enoyl-CoA. (S)-2-Methylbutanoyl-CoA + Acceptor <=> 2-Methylbut-2-enoyl-CoA + Reduced acceptor (R03172, EC 1.3.8.7). Catalysed by acyl-CoA dehydrogenase: Slip_0501, Slip_1241, Slip_1986, Slip_2083.
- Acetyl-CoA <=> Acetoacetyl-CoA. 2 Acetyl-CoA <=> CoA + Acetoacetyl-CoA (R00238, EC 2.3.1.9). Catalysed by acetyl-CoA C-acetyltransferase: Slip_0284, Slip_0465, Slip_0479, Slip_0499, Slip_0880, Slip_1236, Slip_1985, Slip_1988, Slip_2085.
- Acetyl-CoA + Acetoacetyl-CoA => (S)-3-Hydroxy-3-methylglutaryl-CoA. (S)-3-Hydroxy-3-methylglutaryl-CoA + CoA <=> Acetyl-CoA + H2O + Acetoacetyl-CoA (R01978, EC 2.3.3.10). Catalysed by hydroxymethylglutaryl-CoA synthase: Slip_1237.
- 2-Methylpropanoyl-CoA => 2-Methylprop-2-enoyl-CoA. 2-Methylpropanoyl-CoA + Acceptor <=> 2-Methylprop-2-enoyl-CoA + Reduced acceptor (R02661, EC 1.3.8.7). Catalysed by acyl-CoA dehydrogenase: Slip_0501, Slip_1241, Slip_1986, Slip_2083.
- L-Valine <=> 3-Methyl-2-oxobutanoic acid. L-Valine + 2-Oxoglutarate <=> 3-Methyl-2-oxobutanoic acid + L-Glutamate (R01214, EC 2.6.1.42). Catalysed by branched-chain amino acid aminotransferase: Slip_2164.
- L-Isoleucine <=> (S)-3-Methyl-2-oxopentanoic acid. L-Isoleucine + 2-Oxoglutarate <=> (S)-3-Methyl-2-oxopentanoic acid + L-Glutamate (R02199, EC 2.6.1.42). Catalysed by branched-chain amino acid aminotransferase: Slip_2164.
